Organism: Latimeria chalumnae. Proteins placed by automatic annotation (unreviewed entries).

Sub-pathway: protein N(6)-(lipoyl)lysine from octanoyl-[acyl-carrier-protein]
Step 1 of 2: lipoyl(octanoyl) transferase (EC 2.3.1.181). Genes: LIPT2 (H3A1P6)
  octanoyl-[ACP] + L-lysyl-[protein] = N(6)-octanoyl-L-lysyl-[protein] + holo-[ACP] + H(+) [RHEA:17665]
Step 2 of 2: lipoyl synthase (EC 2.8.1.8). Genes: LIAS (H3ABS4)
  [[Fe-S] cluster scaffold protein carrying a second [4Fe-4S](2+) cluster] + N(6)-octanoyl-L-lysyl-[protein] + 2 oxidized [2Fe-2S]-[ferredoxin] + 2 S-adenosyl-L-methionine + 4 H(+) = [[Fe-S] cluster scaffold protein] + N(6)-[(R)-dihydrolipoyl]-L-lysyl-[protein] + 4 Fe(3+) + 2 hydrogen sulfide + 2 5'-deoxyadenosine + 2 L-methionine + 2 reduced [2Fe-2S]-[ferredoxin] [RHEA:16585]

Pathway: protein lipoylation via endogenous pathway (protein modification) in Latimeria chalumnae.
